L-lysine biosynthesis via DAP pathway in Rodentibacter genomosp. 2

Class: Amino-acid biosynthesis. Proteins placed by automatic annotation (unreviewed entries).

Sub-pathway: (S)-tetrahydrodipicolinate from L-aspartate
Step 1 of 4: aspartate kinase (EC 2.7.2.4). Genes: BKK55_00930 (A0A1V3JRA0)
  L-aspartate + ATP = 4-phospho-L-aspartate + ADP [RHEA:23776]
Step 1 of 4: aspartate kinase (EC 2.7.2.4); homoserine dehydrogenase (EC 1.1.1.3). Genes: BKK55_09270 (A0A1V3JD58)
  L-aspartate + ATP = 4-phospho-L-aspartate + ADP [RHEA:23776]
  L-homoserine + NAD(+) = L-aspartate 4-semialdehyde + NADH + H(+) [RHEA:15757]
  L-homoserine + NADP(+) = L-aspartate 4-semialdehyde + NADPH + H(+) [RHEA:15761]
Step 2 of 4: aspartate-semialdehyde dehydrogenase (EC 1.2.1.11). Genes: asd (BKK55_06855, A0A1V3JHD0)
  L-aspartate 4-semialdehyde + phosphate + NADP(+) = 4-phospho-L-aspartate + NADPH + H(+) [RHEA:24284]
Step 3 of 4: 4-hydroxy-tetrahydrodipicolinate synthase (EC 4.3.3.7). Genes: dapA (BKK55_10225, A0A1V3JBE7)
  L-aspartate 4-semialdehyde + pyruvate = (2S,4S)-4-hydroxy-2,3,4,5-tetrahydrodipicolinate + H2O + H(+) [RHEA:34171]
Step 4 of 4: 4-hydroxy-tetrahydrodipicolinate reductase (EC 1.17.1.8). Genes: dapB (BKK55_09990, A0A1V3JBT8)
  (S)-2,3,4,5-tetrahydrodipicolinate + NADP(+) + H2O = (2S,4S)-4-hydroxy-2,3,4,5-tetrahydrodipicolinate + NADPH + H(+) [RHEA:35331]
  (S)-2,3,4,5-tetrahydrodipicolinate + NAD(+) + H2O = (2S,4S)-4-hydroxy-2,3,4,5-tetrahydrodipicolinate + NADH + H(+) [RHEA:35323]

Sub-pathway: LL-2,6-diaminopimelate from (S)-tetrahydrodipicolinate (succinylase route)
Step 1 of 3: 2,3,4,5-tetrahydropyridine-2,6-dicarboxylate N-succinyltransferase (EC 2.3.1.117). Genes: dapD (BKK55_02570, A0A1V3JPD6)
  (S)-2,3,4,5-tetrahydrodipicolinate + succinyl-CoA + H2O = (S)-2-succinylamino-6-oxoheptanedioate + CoA [RHEA:17325]
Step 3 of 3: succinyl-diaminopimelate desuccinylase (EC 3.5.1.18). Genes: dapE (BKK55_09045, A0A1V3JCP5)
  N-succinyl-(2S,6S)-2,6-diaminopimelate + H2O = (2S,6S)-2,6-diaminopimelate + succinate [RHEA:22608]

Sub-pathway: DL-2,6-diaminopimelate from LL-2,6-diaminopimelate
Step 1 of 1: diaminopimelate epimerase (EC 5.1.1.7). Genes: dapF (BKK55_02220, A0A1V3JNP0)
  (2S,6S)-2,6-diaminopimelate = meso-2,6-diaminopimelate [RHEA:15393]

Sub-pathway: L-lysine from DL-2,6-diaminopimelate
Step 1 of 1: diaminopimelate decarboxylase (EC 4.1.1.20). Genes: lysA (BKK55_08280, A0A1V3JEQ6)
  meso-2,6-diaminopimelate + H(+) = L-lysine + CO2 [RHEA:15101]
